Organism: Manihot esculenta
Source: MapMan bin assignment (MapMan store resource 540)

Genes assigned to this bin (2):
- LOC110601053 (ferredoxin C 2, chloroplastic)
- LOC110601232 (ferredoxin C 1, chloroplastic)

MapMan bin: Photosynthesis > photophosphorylation > linear electron flow > ferredoxin electron carrier activities > ferredoxin (FdC) targeted to non-NADP reduction
Identifier: 1.1.5.1.2
Parent bin: Photosynthesis > photophosphorylation > linear electron flow > ferredoxin electron carrier activities
